Phytohormone action > salicylic acid
Acer truncatum, MapMan bin assignment (PLAZA 5.0)

Identifier: 11.8
Parent bin: Phytohormone action
Child terms with annotated genes: Phytohormone action > salicylic acid > biosynthesis (1); Phytohormone action > salicylic acid > perception and signal transduction (2); Phytohormone action > salicylic acid > conjugation and degradation (2); Phytohormone action > salicylic acid > transport (4)

Phytohormone action > salicylic acid > biosynthesis (1):
Atru.chr9.2308

Phytohormone action > salicylic acid > perception and signal transduction (2):
- Atru.chr10.591
- Atru.chr7.1620

Phytohormone action > salicylic acid > conjugation and degradation (2):
- Atru.chr9.1837
- Atru.chr4.1307

Phytohormone action > salicylic acid > transport (4):
Atru.ctg942.29 Atru.chr5.3117 Atru.ctg942.30 Atru.chr5.3118
